Nitrogen metabolism in Aedoeadaptatus coxii
Subsystem of 755172.32 (emmamglass/ProbioticsAndWomensHealth), a genome-scale metabolic model of Aedoeadaptatus coxii. It holds 5 reactions and 12 genes.
The model file names no subsystems; reactions are grouped by the subsystem or pathway that their identifiers have in BiGG, VMH, KEGG or MetaCyc, so a group may be only a fragment of its pathway.
Identifiers like cle:Clole_1194 are KEGG genes, often of other species, which seem to stand in for this genome's matching genes.

- Hydroxylamine + NADH + 2 H+ → H2O + NAD + NH3 in the cytosol. Hydroxylamine Reductase (Nadh) (EC 1.7.1.10, 1.7.99.1), encoded by cle:Clole_1194 or mew:MSWAN_2151 or piv:NCTC13079_00402 or mmg:MTBMA_c00390.
- Carbamate + ATP ⇌ ADP + Carbamoylphosphate in the cytosol. ATP:carbamate phosphotransferase (EC 2.7.2.2), encoded by haxi:HAALTHF_04080n or piv:NCTC13079_01368 or bpb:bpr_I2540 or piv:NCTC13079_01369.
- N2 + 16 H2O + 16 ATP + 8 Reducedferredoxin ⇌ 16 ADP + 16 Phosphate + 2 NH3 + 6 H+ + 8 Oxidizedferredoxin + H2 in the cytosol. reduced ferredoxin:dinitrogen oxidoreductase (ATP-hydrolysing) (EC 1.18.6.1), encoded by mmd:GYY_00750 or mig:Metig_1207.
- Ethylnitronate + O2 + H+ + FMNH2 ⇌ H2O + FMN + Acetaldehyde + Nitrite in the cytosol. ethylnitronate:oxygen 2-oxidoreductase (nitrite-forming) (EC 1.13.12.16), encoded by abut:Ami103574_14870.
- Nitrite + 3 NADH + 4 H+ → NH4OH + H2O + 3 NAD in the cytosol. ammonium-hydroxide:NADP+ oxidoreductase (EC 1.7.1.4), encoded by piv:NCTC13079_00516.